Organism: Calamus simplicifolius
Source: MapMan bin assignment (PLAZA 5.0)

Genes assigned to this bin (11):
CALSI_Maker00000023 CALSI_Maker00018129 CALSI_Maker00020901 CALSI_Maker00022704 CALSI_Maker00022719 CALSI_Maker00024414 CALSI_Maker00025390 CALSI_Maker00029436 CALSI_Maker00033001 CALSI_Maker00044583 CALSI_Maker00044632

MapMan bin: Solute transport > carrier-mediated transport > APC superfamily > APC family > amino acid transporter (LAT)
Identifier: 24.2.3.5.1
Parent bin: Solute transport > carrier-mediated transport > APC superfamily > APC family
